UDP-alpha-D-xylose biosynthesis in Aliirhizobium cellulosilyticum

Class: Nucleotide-sugar biosynthesis. Proteins placed by automatic annotation (unreviewed entries).

Other members. Genes: GGE31_005274 (A0A7W6V580)
